EMBL GEMs Sphingomonas hankookensis CN3: Murein Biosynthesis
Organism: Sphingomonas hankookensis CN3
12 reactions and 7 genes.
The model file names no subsystems; reactions are grouped by the subsystem or pathway that their identifiers have in BiGG, VMH, KEGG or MetaCyc, so a group may be only a fragment of its pathway.

reaction | equation | compartment | EC | gene rule | PMID
Murein D,D-carboxypeptidase (murein5p3p) (periplasm) | H2O + Two linked disacharide pentapeptide and tripeptide murein units (uncrosslinked, middle of chain) → D-Alanine + Two linked disacharide tetrapeptide and tripeptide murein units (uncrosslinked, middle of chain) | periplasm | 3.4.16.4 | WP_066687935.1 or WP_084401345.1 | -
Murein L,D-carboxypeptidase (murein4p3p) (periplasm) | H2O + Two linked disacharide tetrapeptide and tripeptide murein units (uncrosslinked, middle of chain) → D-Alanine + Two linked disacharide tripeptide murein units (uncrosslinked, middle of chain) | periplasm | 3.4.17.13 | - | -
Murein polymerizing transglycosylase | 2 Undecaprenyl-diphospho-N-acetylmuramoyl-(N-acetylglucosamine)-L-ala-D-glu-meso-2,6-diaminopimeloyl-D-ala-D-ala [cytosol] → 2 H+ [cytosol] + 2 Undecaprenyl diphosphate [cytosol] + Two linked disacharide pentapeptide murein units (uncrosslinked, middle of chain) [periplasm] | several | - | WP_066686975.1 or WP_066692465.1 or WP_066692520.1 | -
Murein crosslinking transpeptidase 1A:(A2pm->D-ala) (periplasm) | Two linked disacharide pentapeptide murein units (uncrosslinked, middle of chain) → D-Alanine + Two disacharide linked murein units, pentapeptide crosslinked tetrapeptide (A2pm->D-ala) (middle of chain) | periplasm | - | WP_066686975.1 or WP_066687740.1 | -
Murein D,D-carboxypeptidase (murein5px4p) (periplasm) | H2O + Two disacharide linked murein units, pentapeptide crosslinked tetrapeptide (A2pm->D-ala) (middle of chain) → D-Alanine + Two disacharide linked murein units, tetrapeptide corsslinked tetrapeptide (A2pm->D-ala) (middle of chain) | periplasm | 3.4.16.4 | WP_066687935.1 or WP_084401345.1 | -
Murein crosslinking transpeptidase 1B:(A2pm->A2pm) (periplasm) | Two linked disacharide pentapeptide murein units (uncrosslinked, middle of chain) → D-Alanyl-D-alanine + Two disacharide linked murein units, pentapeptide corsslinked tripeptide (A2pm->A2pm) (middle of chain) | periplasm | - | WP_066687740.1 | -
Murein D,D-carboxypeptidase (murein5p5p) (periplasm) | H2O + Two linked disacharide pentapeptide murein units (uncrosslinked, middle of chain) → D-Alanine + Two linked disacharide pentapeptide and tetrapeptide murein units (uncrosslinked, middle of chain) | periplasm | 3.4.16.4 | WP_066687935.1 or WP_084401345.1 | -
Murein D,D-carboxypeptidase (murein5p4p) (periplasm) | H2O + Two linked disacharide pentapeptide and tetrapeptide murein units (uncrosslinked, middle of chain) → D-Alanine + Two linked disacharide tetrapeptide murein units (uncrosslinked, middle of chain) | periplasm | 3.4.16.4 | WP_066687935.1 or WP_084401345.1 | -
Murein L,D-carboxypeptidase (murein4p4p) (periplasm) | H2O + Two linked disacharide tetrapeptide murein units (uncrosslinked, middle of chain) → D-Alanine + Two linked disacharide tetrapeptide and tripeptide murein units (uncrosslinked, middle of chain) | periplasm | 3.4.17.13 | - | -
Murein polymerizing transglycosylase 2 (three linked units) | Undecaprenyl-diphospho-N-acetylmuramoyl-(N-acetylglucosamine)-L-ala-D-glu-meso-2,6-diaminopimeloyl-D-ala-D-ala [cytosol] + Two linked disacharide pentapeptide murein units (uncrosslinked, middle of chain) [periplasm] → H+ [cytosol] + Undecaprenyl diphosphate [cytosol] + Three linked disacharide pentapeptide murein units (uncrosslinked, middle of chain) [periplasm] | several | - | WP_066689096.1 | -
Murein crosslinking transpeptidase 1A:(A2pm->D-ala) (periplasm) | Three linked disacharide pentapeptide murein units (uncrosslinked, middle of chain) → 2 D-Alanine + Three disacharide linked murein units (pentapeptide crosslinked tetrapeptide (A2pm->D-ala) tetrapeptide corsslinked tetrapeptide (A2pm->D-ala)) (middle of chain) | periplasm | - | WP_066686975.1 or WP_066687740.1 | -
Murein D,D-carboxypeptidase (murein5px4px4p) (periplasm) | H2O + Three disacharide linked murein units (pentapeptide crosslinked tetrapeptide (A2pm->D-ala) tetrapeptide corsslinked tetrapeptide (A2pm->D-ala)) (middle of chain) → D-Alanine + Three disacharide linked murein units (tetrapeptide crosslinked tetrapeptide (A2pm->D-ala) & tetrapeptide corsslinked tetrapeptide (A2pm->D-ala)) (middle of chain) | periplasm | 3.4.16.4 | WP_066687935.1 or WP_084401345.1 | -

Genes: WP_066686975.1, WP_066687740.1, WP_066687935.1, WP_084401345.1, WP_066692465.1, WP_066692520.1, WP_066689096.1